Acetyl-CoA biosynthesis in Xanthobacter tagetidis

Class: Metabolic intermediate biosynthesis. Proteins placed by automatic annotation (unreviewed entries).

Sub-pathway: acetyl-CoA from acetate
Step 1 of 2: acetate kinase (EC 2.7.2.1). Genes: ackA (D9R14_18620, A0A3L7A249)
  acetate + ATP = acetyl phosphate + ADP [RHEA:11352]
